A KEGG organism pathway
Organism: Ornithinimicrobium sp. INDO-MA30-4 (Prokaryotes > Bacteria > Actinomycetota > Ornithinimicrobium)
Derived from the reference map by orthology, which does not show that the pathway is active here.
Only part of this genome's gene assignments is listed here.

## Genes
dnaN (L0A91_12630): DNA polymerase III subunit beta [K02338; EC 2.7.7.7]

The pathway described above: Mismatch repair - Ornithinimicrobium sp. INDO-MA30-4
KEGG pathway ord03430
Class: Genetic Information Processing > Replication and repair

DNA mismatch repair (MMR) is a highly conserved biological pathway that plays a key role in maintaining genomic stability. MMR corrects DNA mismatches generated during DNA replication, thereby preventing mutations from becoming permanent in dividing cells. MMR also suppresses homologous recombination and was recently shown to play a role in DNA damage signaling. Defects in MMR are associated with genome-wide instability, predisposition to certain types of cancer including HNPCC, resistance to certain chemotherapeutic agents, and abnormalities in meiosis and sterility in mammalian systems. The Escherichia coli MMR pathway has been extensively studied and is well characterized. In E. coli, the mismatch-activated MutS-MutL-ATP complex licenses MutH to incise the nearest unmethylated GATC sequence. UvrD and an exonuclease generate a gap. This gap is filled by pol III and DNA ligase. The GATC sites are then methylated by Dam. Several human MMR proteins have been identified based on their homology to E. coli MMR proteins. These include human homologs of MutS and MutL. Although E. coli MutS and MutL proteins are homodimers, human MutS and MutL homologs are heterodimers. The role of hemimethylated dGATC sites as a signal for strand discrimination is not conserved from E. coli to human. Human MMR is presumed to be nick-directed in vivo, and is thought to discriminate daughter and template strands using a strand-specific nick.
